# Protein homeostasis > ubiquitin-proteasome system > ubiquitin-fold protein conjugation > MUB conjugation > conjugation E2 protein

Organism: Coffea canephora
Source: MapMan bin assignment (PLAZA 5.0)

Genes assigned to this bin (4):
- Cc01_g15380
- Cc07_g11080
- Cc05_g15630
- Cc02_g38940

Identifier: 19.2.2.5.2
Parent bin: Protein homeostasis > ubiquitin-proteasome system > ubiquitin-fold protein conjugation > MUB conjugation
